MapMan bin: Protein modification > lipidation > Cys-linked S-acylation
Species: Capsicum annuum
Database: MapMan bin assignment (PLAZA 5.0)
Identifier: 18.3.3
Parent bin: Protein modification > lipidation
Child terms with annotated genes: Protein modification > lipidation > Cys-linked S-acylation > protein S-acyltransferase (2)

Protein modification > lipidation > Cys-linked S-acylation > protein S-acyltransferase (2):
CAN.G504.62 CAN.G1281.3
